Organism: Punica granatum
Source: MapMan bin assignment (PLAZA 5.0)

Genes assigned to this bin (1):
- PGR042G3893

MapMan bin: Phytohormone action > signalling peptides > NCRP (non-cysteine-rich-peptide) category > CIF-peptide activity > CIF-precursor polypeptide
Identifier: 11.10.1.4.2
Parent bin: Phytohormone action > signalling peptides > NCRP (non-cysteine-rich-peptide) category > CIF-peptide activity
